Organism: Anopheles maculatus. Proteins placed by automatic annotation (unreviewed entries).

Other members. Genes: AMAM003035 (A0A182SAR0)

Pathway: L-serine biosynthesis (amino-acid biosynthesis) in Anopheles maculatus.
